Organism: Chlamydomonas reinhardtii
Source: MapMan bin assignment (MapMan 3, JGI v5.5)

Genes assigned to this bin (1):
- CHLRE_09g414800v5 (uncharacterized protein)

MapMan bin: protein > degradation > serine protease;hormone metabolism > brassinosteroid > signal transduction > other
Parent bin: protein > degradation > serine protease;hormone metabolism > brassinosteroid > signal transduction
